One subsystem of EMBL GEMs Agrococcus carbonis DSM 22965, a genome-scale metabolic model of Agrococcus carbonis DSM 22965: 7 reactions and 1 gene.
The model file names no subsystems; reactions are grouped by the subsystem or pathway that their identifiers have in BiGG, VMH, KEGG or MetaCyc, so a group may be only a fragment of its pathway.

1. Stearoyl CoA desaturase  n C180CoA   n C181CoA, EC 1.14.19.1
   H+ + NADPH + O2 + Stearoyl-CoA (n-C18:0CoA) → 2 H2O + NADP+ + Octadecenoyl-CoA (n-C18:1CoA)  (cytosol)

2. Fatty acid synthase  n C140, EC 2.3.1.85
   Dodecanoate (n-C12:0) + 3 H+ + Malonyl-CoA + 2 NADPH → CO2 + CoA + H2O + 2 NADP+ + Tetradecanoate (n-C14:0)  (cytosol)
   Genes: WP_092665366.1

3. Fatty acid oxidation (tetradecanoate)
   ATP + 7 CoA + 6 FAD + 6 H2O + 6 NAD+ + Tetradecanoate (n-C14:0) → 7 Acetyl-CoA + AMP + 6 FADH2 + 6 H+ + 6 NADH + Diphosphate  (cytosol)

4. Fatty acid synthase  n C160, EC 2.3.1.85
   3 H+ + Malonyl-CoA + 2 NADPH + Tetradecanoate (n-C14:0) → CO2 + CoA + H2O + Hexadecanoate (n-C16:0) + 2 NADP+  (cytosol)

5. PLIPA1E160, EC 3.1.1.32
   H2O + Phosphatidylethanolamine (dihexadecanoyl, n-C16:0) → 2-Acyl-sn-glycero-3-phosphoethanolamine (n-C16:0) + H+ + Hexadecanoate (n-C16:0)  (cytosol)

6. PLIPA1E180, EC 3.1.1.32
   H2O + Phosphatidylethanolamine (dioctadecanoyl, n-C18:0) → 2-Acyl-sn-glycero-3-phosphoethanolamine (n-C18:0) + H+ + Octadecanoate (n-C18:0)  (cytosol)

7. Fatty acid oxidation (octadecanoate)
   ATP + 9 CoA + 8 FAD + 8 H2O + 8 NAD+ + Octadecanoate (n-C18:0) → 9 Acetyl-CoA + AMP + 8 FADH2 + 8 H+ + 8 NADH + Diphosphate  (cytosol)

Subsystem: Fatty Acid Metabolism